EMBL GEMs Desulfovibrio dechloracetivorans BerOc1: Arginine and proline metabolism
Organism: Desulfovibrio dechloracetivorans BerOc1
32 reactions and 31 genes.
The model file names no subsystems; reactions are grouped by the subsystem or pathway that their identifiers have in BiGG, VMH, KEGG or MetaCyc, so a group may be only a fragment of its pathway.

1. Acetylornithine deacetylase, EC 3.5.1.16
   N2-Acetyl-L-ornithine + H2O => Acetate + Ornithine  (cytosol)
   Genes: WP_071544426.1

2. Ornithine carbamoyltransferase, EC 2.1.3.3
   Carbamoyl phosphate + Ornithine <=> L-Citrulline + H+ + Phosphate  (cytosol)
   Genes: WP_071544055.1

3. Argininosuccinate synthase, EC 6.3.4.5
   L-Aspartate + ATP + L-Citrulline => AMP + N(omega)-(L-Arginino)succinate + H+ + Diphosphate  (cytosol)
   Genes: WP_071544054.1

4. Argininosuccinate lyase, EC 4.3.2.1
   N(omega)-(L-Arginino)succinate <=> L-Arginine + Fumarate  (cytosol)
   Genes: WP_071544053.1

5. Arginine decarboxylase, EC 4.1.1.19
   L-Arginine + H+ => Agmatine + CO2  (cytosol)
   Genes: WP_071546979.1

6. Agmatinase, EC 3.5.3.11
   Agmatine + H2O => Putrescine + Urea  (cytosol)
   Genes: WP_071544570.1 or WP_071546305.1 or WP_071546323.1

7. Putrescine Transaminase, EC 2.6.1.82
   2-Oxoglutarate + Putrescine => 4-Aminobutanal + L-Glutamate  (cytosol)
   Genes: WP_071544210.1

8. Aminobutyraldehyde dehydrogenase, EC 1.2.1.3
   4-Aminobutanal + H2O + NAD+ => 4-Aminobutanoate + 2 H+ + NADH  (cytosol)
   Genes: WP_071544211.1

9. 4-aminobutyrate transaminase, EC 2.6.1.19
   4-Aminobutanoate + 2-Oxoglutarate => L-Glutamate + Succinic semialdehyde  (cytosol)
   Genes: WP_071544203.1

10. N-acetylglutamate synthase, EC 2.3.1.1
   Acetyl-CoA + L-Glutamate => N-Acetyl-L-glutamate + CoA + H+  (cytosol)
   Genes: WP_071545034.1 or WP_071545628.1

11. Acetylglutamate kinase, EC 2.7.2.8
   N-Acetyl-L-glutamate + ATP => N-Acetyl-L-glutamyl 5-phosphate + ADP  (cytosol)
   Genes: WP_071547012.1

12. N-acetyl-g-glutamyl-phosphate reductase, EC 1.2.1.38
   N-Acetyl-L-glutamate 5-semialdehyde + NADP+ + Phosphate <=> N-Acetyl-L-glutamyl 5-phosphate + H+ + NADPH  (cytosol)
   Genes: WP_071544307.1

13. Acetylornithine transaminase, EC 2.6.1.11
   N2-Acetyl-L-ornithine + 2-Oxoglutarate <=> N-Acetyl-L-glutamate 5-semialdehyde + L-Glutamate  (cytosol)
   Genes: WP_071543688.1

14. N-acetylornithine deacetylase
   N-Acetyl-L-glutamate 5-semialdehyde + H2O => Acetate + L-Glutamate 5-semialdehyde  (cytosol)
   Genes: WP_071544426.1

15. L-glutamate 5-semialdehyde dehydratase (spontaneous)
   L-Glutamate 5-semialdehyde => 1-Pyrroline-5-carboxylate + H+ + H2O  (cytosol)
   Genes: none (spontaneous)

16. 1-pyrroline-5-carboxylate dehydrogenase, EC 1.5.1.12
   1-Pyrroline-5-carboxylate + 2 H2O + NAD+ => L-Glutamate + H+ + NADH  (cytosol)
   Genes: WP_071546677.1

17. Glutamate 5-kinase, EC 2.7.2.11
   ATP + L-Glutamate => ADP + L-Glutamate 5-phosphate  (cytosol)
   Genes: WP_071544641.1 or WP_084641084.1

18. Glutamate-5-semialdehyde dehydrogenase, EC 1.2.1.41
   L-Glutamate 5-phosphate + H+ + NADPH => L-Glutamate 5-semialdehyde + NADP+ + Phosphate  (cytosol)
   Genes: WP_071546483.1

19. 2-keto-4-methylthiobutyrate transamination, EC 2.6.1.5, 2.6.1.57
   L-Glutamate + 2-keto-4-methylthiobutyrate => 2-Oxoglutarate + L-Methionine  (cytosol)
   Genes: WP_071544352.1

20. Ornithine transaminase, EC 2.6.1.13
   2-Oxoglutarate + Ornithine => L-Glutamate + L-Glutamate 5-semialdehyde  (cytosol)
   Genes: WP_071544210.1 or WP_071545575.1

21. Pyrroline-5-carboxylate reductase, EC 1.5.1.2
   1-Pyrroline-5-carboxylate + 2 H+ + NADPH => NADP+ + L-Proline  (cytosol)
   Genes: WP_071543699.1

22. Pyrroline-5-carboxylate reductase(nadh), EC 1.5.99.8
   1-Pyrroline-5-carboxylate + 2 H+ + NADH => NAD+ + L-Proline  (cytosol)
   Genes: WP_071543699.1

23. Succinate-semialdehyde dehydrogenase (NAD), EC 1.2.1.24
   H2O + NAD+ + Succinic semialdehyde => 2 H+ + NADH + Succinate  (cytosol)
   Genes: WP_071544339.1 or WP_071544679.1

24. Succinate-semialdehyde dehydrogenase (NADP), EC 1.2.1.79
   H2O + NADP+ + Succinic semialdehyde => 2 H+ + NADPH + Succinate  (cytosol)
   Genes: WP_071544339.1 or WP_071544679.1

25. Spermidine synthase, EC 2.5.1.16
   S-Adenosylmethioninamine + Putrescine => 5-Methylthioadenosine + H+ + Spermidine  (cytosol)

26. 5  methylthioadenosine phosphorylase, EC 2.4.2.28
   5-Methylthioadenosine + Phosphate => Adenine + 5-Methylthio-5-deoxy-D-ribose 1-phosphate  (cytosol)
   Genes: WP_071543709.1

27. 5-methylthioribose-1-phosphate isomerase, EC 5.3.1.23
   5-Methylthio-5-deoxy-D-ribose 1-phosphate <=> 5-Methylthio-5-deoxy-D-ribulose 1-phosphate  (cytosol)
   Genes: WP_071546867.1

28. 5-Methylthio-5-deoxy-D-ribulose 1-phosphate dehydratase, EC 4.2.1.109
   5-Methylthio-5-deoxy-D-ribulose 1-phosphate => H2O + 2,3-diketo-5-methylthio-1-phosphopentane  (cytosol)

29. 2,3-diketo-5-methylthio-1-phosphopentane degradation reaction
   3 H2O + 2 NAD+ + 2,3-diketo-5-methylthio-1-phosphopentane => Formate + 4 H+ + 2 NADH + Phosphate + 2-keto-4-methylthiobutyrate  (cytosol)

30. Ornithine cyclodeaminase, EC 4.3.1.12
   Ornithine => Ammonium + L-Proline  (cytosol)
   Genes: WP_071546999.1

31. Adenosylmethionine decarboxylase, EC 4.1.1.50
   S-Adenosyl-L-methionine + H+ => S-Adenosylmethioninamine + CO2  (cytosol)
   Genes: WP_071545669.1

32. Carbamoyl-phosphate synthase (glutamine-hydrolysing), EC 6.3.5.5
   2 ATP + L-Glutamine + H2O + Bicarbonate => 2 ADP + Carbamoyl phosphate + L-Glutamate + 2 H+ + Phosphate  (cytosol)
   Genes: WP_071544102.1 or (WP_071544102.1 and WP_071546578.1)

Genes: WP_071544203.1, WP_071544211.1, WP_071547012.1, WP_071545034.1, WP_071545628.1, WP_071544426.1, WP_071543688.1, WP_071545669.1, WP_071544570.1, WP_071546305.1, WP_071546323.1, WP_071544307.1, WP_071546979.1, WP_071544053.1, WP_071544054.1, WP_071544102.1, WP_071546578.1, WP_071546483.1, WP_071544641.1, WP_084641084.1, WP_071543709.1, WP_071546867.1, WP_071544055.1, WP_071546999.1, WP_071544210.1, WP_071545575.1, WP_071546677.1, WP_071543699.1, WP_071544339.1, WP_071544679.1, WP_071544352.1